CA1P biosynthesis

Organism: Oryza nivara
Source: OnivaraCyc enzyme list, placed on PMN pathways by enzyme name (computationally predicted pathway/genome database)

Identifier: PWYQT-4433
Synonyms: 2-carboxy-D-arabinitol 1-phosphate biosynthesis
Pathway class: Sugar Derivative Biosynthesis

Summary (from the reference record of this pathway):
General Information: 2-carboxy-D-arabinitol 1-phosphate (CA1P) limits photosynthetic CO2 assimilation at low light because it is a potent, naturally occurring inhibitor of Rubisco (ribulose-1,5-bisphosphate carboxylase/oxygenase; see Calvin-Benson-Bassham cycle). Indeed, Rubisco is only active when an essential lysine residue within the large subunit is carbamylated with CO2 followed by coordination of Mg2+ to form a ternary complex at the catalytic site [PMID 11848907]. CA1P is a naturally occurring analogue of the transition-state of the carboxylase reaction. Its tight binding to the active site of carbamylated Rubisco inhibits the enzyme's catalytic activity [PMID 16593807]. CA1P is important in the diurnal regulation of photosynthesis, particularly during periods of low irradiance or darkness. On transition from dark to light, Rubisco activase promotes the release of CA1P from the catalytic site of Rubisco, and free CA1P is rendered noninhibitory by the action of a light-activated CA1P-phosphatase. CA1P has been shown to be synthesized in a variety of plant species including Arabidopsis thaliana [PMID 16668153] but its biosynthetic pathway has only been determined by radiotracer experiments [PMID 16669073, 11917127] and no enzymes of this biosynthetic process have been characterized.

Reaction steps:
1. β-D-fructofuranose 1,6-bisphosphate => hamamelose-2^1,5-bisphosphate (RXNQT-4146)
   no enzyme is linked to this step in the database
2. hamamelose-2^1,5-bisphosphate + 2 H2O => hamamelose + 2 phosphate (RXNQT-4147)
   no enzyme is linked to this step in the database
3. hamamelose => 2-carboxy-D-arabinitol (RXNQT-4148)
   no enzyme is linked to this step in the database
4. H2O + 2-carboxy-D-arabinitol 1-phosphate => phosphate + 2-carboxy-D-arabinitol (EC 3.1.3.63; 2-CARBOXY-D-ARABINITOL-1-PHOSPHATASE-RXN)
   enzyme: 2-carboxy-D-arabinitol-1-phosphatase, encoded by ONIVA01G18840, ONIVA01G11270

Genes (2): ONIVA01G18840, ONIVA01G11270
